16S rRNA modification in Winogradskyella PG-2

Genome GCF_000828715.1 (Bacteroidota); 10 of 16 orthologous groups present.

- RsmA, 16S rRNA A1518 and A1519 N6-dimethyltransferase RsmA/KsgA/DIM1 (COG0030; EC 2.1.1.182): WPG_RS05225 (WP_045470167.1, 262 aa)
  adenosine(1518)/adenosine(1519) in 16S rRNA + 4 S-adenosyl-L-methionine = N(6)-dimethyladenosine(1518)/N(6)-dimethyladenosine(1519) in 16S rRNA + 4 S-adenosyl-L-homocysteine + 4 H(+)
- RsmB, 16S rRNA C967 or C1407 C5-methylase, RsmB/RsmF family (COG0144; EC 2.1.1.176): WPG_RS12510 (WP_045473211.1, 403 aa)
  cytidine(967) in 16S rRNA + S-adenosyl-L-methionine = 5-methylcytidine(967) in 16S rRNA + S-adenosyl-L-homocysteine + H(+)
- RsmD, 16S rRNA G966 N2-methylase RsmD (COG0742; EC 2.1.1.171): WPG_RS14285 (WP_045473916.1, 183 aa)
  guanosine(966) in 16S rRNA + S-adenosyl-L-methionine = N(2)-methylguanosine(966) in 16S rRNA + S-adenosyl-L-homocysteine + H(+)
- RsmE, 16S rRNA U1498 N3-methylase RsmE (COG1385; EC 2.1.1.193): WPG_RS16035 (WP_045474536.1, 234 aa)
  uridine(1498) in 16S rRNA + S-adenosyl-L-methionine = N(3)-methyluridine(1498) in 16S rRNA + S-adenosyl-L-homocysteine + H(+)
- RsmG, 16S rRNA G527 N7-methylase RsmG (COG0357; EC 2.1.1.170): WPG_RS09785 (WP_045471927.1, 209 aa)
  guanosine(527) in 16S rRNA + S-adenosyl-L-methionine = N(7)-methylguanosine(527) in 16S rRNA + S-adenosyl-L-homocysteine
- RmsH, 16S rRNA C1402 N4-methylase RsmH (COG0275; EC 2.1.1.199): WPG_RS09425 (WP_045475398.1, 298 aa)
  cytidine(1402) in 16S rRNA + S-adenosyl-L-methionine = N(4)-methylcytidine(1402) in 16S rRNA + S-adenosyl-L-homocysteine + H(+)
- RsmI, 16S rRNA C1402 (ribose-2'-O) methylase RsmI (COG0313; EC 2.1.1.198): WPG_RS00020 (WP_045467748.1, 238 aa), WPG_RS05960 (WP_045470448.1, 223 aa)
  cytidine(1402) in 16S rRNA + S-adenosyl-L-methionine = 2'-O-methylcytidine(1402) in 16S rRNA + S-adenosyl-L-homocysteine + H(+)
- RimM, 16S rRNA maturation factor RimM (COG0806): WPG_RS08255 (WP_045471228.1, 175 aa)
- RsuA, 16S rRNA U516 or 23S rRNA U2605 pseudouridylate synthase RsuA (COG1187; EC 5.4.99.19): WPG_RS02320 (WP_045468864.1, 255 aa), WPG_RS08765 (WP_045471405.1, 279 aa), WPG_RS14945 (WP_045474141.1, 190 aa)
  uridine(516) in 16S rRNA = pseudouridine(516) in 16S rRNA
- YbeY, 16S rRNA maturation RNase YbeY (COG0319): WPG_RS06400 (WP_045470618.1, 136 aa)
Not found in this genome: RsmC (COG2813), IMP4 (COG2136), Nop10 (COG2260), Tsr3 (COG2042), GAR1 (COG3277), RlmE (COG0293)
